Styrene degradation in Providencia huaxiensis
Subsystem of 2027290.27 (emmamglass/ProbioticsAndWomensHealth), a genome-scale metabolic model of Providencia huaxiensis. It holds 5 reactions and 8 genes.
The model file names no subsystems; reactions are grouped by the subsystem or pathway that their identifiers have in BiGG, VMH, KEGG or MetaCyc, so a group may be only a fragment of its pathway.
Gene identifiers with a prefix, such as nno:NONO_c44050, appear to be sequence matches in KEGG and can belong to other species.

1. rxn03704 (rxn03704_c), EC 1.13.11.2
   O2 + 3-Vinylcatechol -> 2-Hydroxy-6-oxoocta-2,4,7-trienoate + H+  (cytosol)
   Genes: nno:NONO_c44050 or mmai:sS8_2508

2. 2-Hydroxy-6-oxoocta-2,4,7-trienoate formylhydrolase (rxn03663_c), EC 3.7.1.9
   2-Hydroxy-6-oxoocta-2,4,7-trienoate + H2O -> Oxopent-4-enoate + H+ + Acrylate  (cytosol)
   Genes: azo:azo1968

3. NIT2 (NITRILASE 2) (rxn31354_c), EC 3.5.5.1
   PACT + NH3 -> Benzyl cyanide + 2 H2O + H+  (cytosol)
   Genes: prq:CYG50_13590 or gag:Glaag_4118

4. Acrylamidase (rxn38278_c), EC 3.5.1.4
   Acrylamide + H2O -> Acrylate + NH3  (cytosol)
   Genes: lagg:B0E33_10030 or vei:Veis_0353

5. rxn03798 (rxn03798_c), EC 2.8.3.1
   Acetate + Lactoyl-CoA <-> Acetyl-CoA + L-Lactate  (cytosol)
   Genes: prq:CYG50_18790

Genes: nno:NONO_c44050, mmai:sS8_2508, prq:CYG50_13590, gag:Glaag_4118, lagg:B0E33_10030, vei:Veis_0353, prq:CYG50_18790, azo:azo1968